Arginine biosynthesis - Commensalibacter melissae ESL0284
KEGG pathway comm00220
Organism: Commensalibacter melissae ESL0284 (Prokaryotes > Bacteria > Alphaproteobacteria > Commensalibacter)
Genes are placed on KEGG's reference pathway by orthology. The organism may not use every step.
Class: Metabolism > Amino acid metabolism

Ornithine biosynthesis, glutamate => ornithine (module M00028, complete in this genome):
(1) L-Glutamate => N-Acetyl-L-glutamate. Acetyl-CoA + L-Glutamate <=> CoA + N-Acetyl-L-glutamate (R00259, EC 2.3.1.1). Catalysed by glutamate N-acetyltransferase / amino-acid N-acetyltransferase: argJ (GN303_03175).
(2) N-Acetyl-L-glutamate => N-Acetyl-L-glutamate 5-phosphate. ATP + N-Acetyl-L-glutamate <=> ADP + N-Acetyl-L-glutamate 5-phosphate (R02649, EC 2.7.2.8). Catalysed by acetylglutamate kinase: argB (GN303_05300).
(3) N-Acetyl-L-glutamate 5-phosphate => N-Acetyl-L-glutamate 5-semialdehyde. N-Acetyl-L-glutamate 5-semialdehyde + Orthophosphate + NADP+ <=> N-Acetyl-L-glutamate 5-phosphate + NADPH + H+ (R03443, EC 1.2.1.38). Catalysed by N-acetyl-gamma-glutamyl-phosphate reductase: argC (GN303_01590).
(4) N-Acetyl-L-glutamate 5-semialdehyde => N-Acetylornithine. N-Acetylornithine + 2-Oxoglutarate <=> N-Acetyl-L-glutamate 5-semialdehyde + L-Glutamate (R02283, EC 2.6.1.11). Catalysed by acetylornithine/N-succinyldiaminopimelate aminotransferase: GN303_06095.
(5) N-Acetylornithine <=> L-Ornithine. N-Acetylornithine + L-Glutamate <=> L-Ornithine + N-Acetyl-L-glutamate (R02282, EC 2.3.1.35). Catalysed by glutamate N-acetyltransferase / amino-acid N-acetyltransferase: argJ.

Arginine biosynthesis, ornithine => arginine (module M00844, complete in this genome):
(1) Carbamoyl phosphate + L-Ornithine => L-Citrulline. Carbamoyl phosphate + L-Ornithine <=> Orthophosphate + L-Citrulline (R01398, EC 2.1.3.3). Catalysed by ornithine carbamoyltransferase: argF (GN303_06100).
(2) L-Citrulline + L-Aspartate => N-(L-Arginino)succinate. ATP + L-Citrulline + L-Aspartate <=> AMP + Diphosphate + N-(L-Arginino)succinate (R01954, EC 6.3.4.5). Catalysed by argininosuccinate synthase: GN303_00895.
(3) N-(L-Arginino)succinate => L-Arginine + Fumarate. N-(L-Arginino)succinate <=> Fumarate + L-Arginine (R01086, EC 4.3.2.1). Catalysed by argininosuccinate lyase: argH (GN303_05200).

Ornithine-ammonia cycle (module M00978, partly present):
(1) Ammonia => L-Glutamine. ATP + L-Glutamate + Ammonia <=> ADP + Orthophosphate + L-Glutamine (R00253, EC 6.3.1.2). Catalysed by glutamine synthetase: glnA (GN303_03400).
(2) L-Glutamine => Carbamoyl phosphate. 2 ATP + L-Glutamine + HCO3- + H2O <=> 2 ADP + Orthophosphate + L-Glutamate + Carbamoyl phosphate (R00575, EC 6.3.5.5). Catalysed by carbamoyl-phosphate synthase large subunit: carB (GN303_06565); carbamoyl-phosphate synthase small subunit: carA (GN303_06560).
(3) Carbamoyl phosphate => L-Citrulline. Reaction R01398 (argF), as in step 1 of module M00844.
(4) L-Citrulline => N-(L-Arginino)succinate. Reaction R01954 (GN303_00895), as in step 2 of module M00844.
(5) N-(L-Arginino)succinate => L-Arginine. Reaction R01086 (argH), as in step 3 of module M00844.
(6) L-Arginine => CO2 + Ammonia. Reaction R13308. No gene is listed for this step.

Further reactions:
  L-Arginine => L-Ornithine + Urea. L-Arginine + H2O <=> L-Ornithine + Urea (R00551, EC 3.5.3.1). Catalysed by arginase: GN303_01190.
  L-Glutamine => Ammonia. L-Glutamine + H2O <=> L-Glutamate + Ammonia (R00256, EC 3.5.1.2, 6.3.5.5). Catalysed by carbamoyl-phosphate synthase large subunit: carB; carbamoyl-phosphate synthase small subunit: carA; phosphoribosylformylglycinamidine synthase subunit PurQ / glutaminase: purQ (GN303_04595).
  2-Oxoglutarate => L-Glutamate. L-Aspartate + 2-Oxoglutarate <=> Oxaloacetate + L-Glutamate (R00355, EC 2.6.1.1). Catalysed by aspartate aminotransferase: GN303_00830, GN303_00835.

Modules complete in this genome:
  Ornithine biosynthesis, glutamate => ornithine (M00028)
  Arginine biosynthesis, ornithine => arginine (M00844)
